Lysine biosynthesis in Diplocloster agilis
Subsystem of 2850323.3 (emmamglass/ProbioticsAndWomensHealth), a genome-scale metabolic model of Diplocloster agilis. It holds 14 reactions and 32 genes.
The model file names no subsystems; reactions are grouped by the subsystem or pathway that their identifiers have in BiGG, VMH, KEGG or MetaCyc, so a group may be only a fragment of its pathway.
Identifiers like bpro:PMF13cell1_02456 are KEGG genes, often of other species, which seem to stand in for this genome's matching genes.

1. N-Succinyl-L-2,6-Diaminoheptanedioate:2-Oxoglutarate Amino-Transferase, EC 2.6.1.17
   N-Succinyl-L-2,6-diaminopimelate + 2-Oxoglutarate ⇌ N-Succinyl-L-2-amino-6-oxopimelate + L-Glutamate  (cytosol)
   Genes: bpro:PMF13cell1_02456

2. 2-Aminoadipic Aminotransferase, EC 2.6.1.39
   L-2-Aminoadipate + 2-Oxoglutarate ⇌ 2-Oxoadipate + L-Glutamate  (cytosol)
   Genes: anr:Ana3638_18210 or mas:Mahau_2250 or caci:CLOAM0729 or cazo:G3A45_01270 or cdrk:B9W14_12950 or bsy:I653_04775 or scd:Spica_0930

3. Acetyl-L,L-diaminopimelate aminotransferase, EC 2.6.1.-
   N-acetyl-LL-2,6-diaminopimelate + 2-Oxoglutarate ⇌ L-Glutamate + L-2-Acetamido-6-oxopimelate  (cytosol)
   Genes: stea:C0679_14595

4. Acetyl-CoA:L-2,3,4,5-tetrahydrodipicolinate N2-acetyltransferase, EC 2.3.1.89
   H2O + Acetyl-CoA + tetrahydrodipicolinate ⇌ L-2-Acetamido-6-oxopimelate + CoA  (cytosol)
   Genes: bmur:ABE28_007105 or fre:Franean1_5884

5. Succinyl-Coa:2,3,4,5-Tetrahydropyridine-2,6-Dicarboxylate N-Succinyltransferase, EC 2.3.1.117
   H2O + Succinyl-CoA + tetrahydrodipicolinate ⇌ N-Succinyl-L-2-amino-6-oxopimelate + CoA  (cytosol)
   Genes: cbut:ATN24_08190

6. N-Succinyl-LL-2,6-diaminoheptanedioate amidohydrolase, EC 3.5.1.18
   N-Succinyl-L-2,6-diaminopimelate + H2O ⇌ LL-2,6-Diaminopimelate + Succinate  (cytosol)
   Genes: phei:NCTC12003_03145 or lacy:A4V08_10585 or sti:Sthe_0445 or lsp:Bsph_1810

7. Ll-Dap Aminotransferase, EC 2.6.1.83
   2-Oxoglutarate + LL-2,6-Diaminopimelate → tetrahydrodipicolinate + H2O + L-Glutamate + H+  (cytosol)
   Genes: ehl:EHLA_0858 or arf:AR1Y2_2640

8. (S)-2,3,4,5-tetrahydropyridine-2,6-dicarboxylate:NAD(P)+ oxidoreductase, EC 1.3.1.26
   NAD + tetrahydrodipicolinate ⇌ Dihydrodipicolinate + NADH + H+  (cytosol)
   Genes: csci:HDCHBGLK_00036

9. (S)-2,3,4,5-tetrahydropyridine-2,6-dicarboxylate:NAD(P)+ oxidoreductase, EC 1.3.1.26
   NADP + tetrahydrodipicolinate ⇌ NADPH + H+ + Dihydrodipicolinate  (cytosol)
   Genes: csci:HDCHBGLK_00036

10. DAPE, EC 5.1.1.7
   LL-2,6-Diaminopimelate ⇌ meso-2,6-Diaminopimelate  (cytosol)
   Genes: rto:RTO_29490 or rim:ROI_19220

11. DAP-decarboxylase, EC 4.1.1.20
   meso-2,6-Diaminopimelate + H+ → L-Lysine + CO2  (cytosol)
   Genes: cthd:CDO33_09450 or rho:RHOM_05420 or caer:CSV91_01285

12. Udp-N-Acetylmuramoyl-L-Alanyl-D-Glutamate:(L)-Meso-2,6-Diaminoheptanedioate Gamma-Ligase (Adp-Forming), EC 6.3.2.13
   UDP-N-acetylmuramoyl-L-alanyl-D-glutamate + ATP + meso-2,6-Diaminopimelate → UDP-N-acetylmuramoyl-L-alanyl-D-gamma-glutamyl-meso-2-6-diaminopimelate + ADP + Phosphate + H+  (cytosol)
   Genes: rho:RHOM_11100 or blau:DQQ01_04995

13. UDP-N-acetylmuramoyl-L-alanyl-D-glutamyl-meso-2,6-diaminopimeloyl-D-alanyl-D-alanine synthetase, EC 6.3.2.10, 6.3.2.15
   Ala-Ala + UDP-N-acetylmuramoyl-L-alanyl-D-gamma-glutamyl-meso-2-6-diaminopimelate + ATP ⇌ UDP-N-acetylmuramoyl-L-alanyl-D-glutamyl-6-carboxy-L-lysyl-D-alanyl- D-alanine + ADP + Phosphate + H+  (cytosol)
   Genes: hmo:HM1_1592 or tpi:TREPR_0368 or dsf:UWK_01734 or slac:SKTS_14590 or halk:CUU95_12670

14. meso-2,6-diaminoheptanedioate:NADP+ oxidoreductase (deaminating), EC 1.4.1.16
   H2O + NADP + meso-2,6-Diaminopimelate ⇌ L-2-Amino-6-oxopimelate + NADPH + NH3 + H+  (cytosol)
   Genes: rgn:RGna_07830